Mycolic acid biosynthesis - Isoptericola variabilis
KEGG pathway iva00074
Organism: Isoptericola variabilis (Prokaryotes > Bacteria > Actinomycetota > Isoptericola)
Derived from the reference map by orthology, which does not show that the pathway is active here.
Class: Metabolism > Lipid metabolism

Reactions
* Acetyl-CoA => Malonyl-CoA. ATP + Acetyl-CoA + HCO3- <=> ADP + Orthophosphate + Malonyl-CoA (R00742, EC 6.4.1.2). Catalysed by acetyl-CoA/propionyl-CoA/long-chain acyl-CoA carboxylase, biotin carboxylase, biotin carboxyl carrier protein: Isova_0982.
* Malonyl-CoA + Acyl-carrier protein => Malonyl-[acyl-carrier protein]. Malonyl-CoA + Acyl-carrier protein <=> CoA + Malonyl-[acyl-carrier protein] (R01626, EC 2.3.1.39). Catalysed by [acyl-carrier-protein] S-malonyltransferase: Isova_1918.
* Long-chain trans-2-enoyl-[acyl-carrier protein] => Long-chain acyl-[acyl-carrier protein]. Long-chain acyl-[acyl-carrier protein] + NAD+ <=> Long-chain trans-2-enoyl-[acyl-carrier protein] + NADH + H+ (R13261, EC 1.3.1.118). Catalysed by meromycolic acid enoyl-[acyl-carrier protein] reductase: Isova_1381.
* Very-long-chain trans-2-enoyl-[acyl-carrier protein] => Very-long-chain acyl-[acyl-carrier protein]. Very-long-chain acyl-[acyl-carrier protein] + NAD+ <=> Very-long-chain trans-2-enoyl-[acyl-carrier protein] + NADH + H+ (R13265, EC 1.3.1.118). Catalysed by meromycolic acid enoyl-[acyl-carrier protein] reductase: Isova_1381.
* Ultra-long-chain mono-unsaturated trans-2-enoyl-[acyl-carrier protein] => Ultra-long-chain mono-unsaturated acyl-[acyl-carrier protein]. Ultra-long-chain mono-unsaturated acyl-[acyl-carrier protein] + NAD+ <=> Ultra-long-chain mono-unsaturated trans-2-enoyl-[acyl-carrier protein] + NADH + H+ (R13269, EC 1.3.1.118). Catalysed by meromycolic acid enoyl-[acyl-carrier protein] reductase: Isova_1381.
* Ultra-long-chain di-unsaturated trans-2-enoyl-[acyl-carrier protein] => Ultra-long-chain di-unsaturated acyl-[acyl-carrier protein]. Ultra-long-chain di-unsaturated acyl-[acyl-carrier protein] + NAD+ <=> Ultra-long-chain di-unsaturated trans-2-enoyl-[acyl-carrier protein] + NADH + H+ (R13273, EC 1.3.1.118). Catalysed by meromycolic acid enoyl-[acyl-carrier protein] reductase: Isova_1381.
* Very-long-chain acyl-CoA => Very-long-chain alpha-carboxyacyl-CoA. ATP + Very-long-chain acyl-CoA + HCO3- <=> ADP + Orthophosphate + Very-long-chain alpha-carboxyacyl-CoA (R13256, EC 6.4.1.-). Catalysed by acetyl-CoA/propionyl-CoA/long-chain acyl-CoA carboxylase, biotin carboxylase, biotin carboxyl carrier protein: Isova_0982; propionyl-CoA/long-chain acyl-CoA carboxylase carboxyl transferase subunit: Isova_0990.
* Apo-[acyl-carrier protein] => Acyl-carrier protein. CoA + Apo-[acyl-carrier protein] <=> Adenosine 3',5'-bisphosphate + Acyl-carrier protein (R01625, EC 2.7.8.7). Catalysed by holo-[acyl-carrier protein] synthase: Isova_0699.

Other genes on the map
* Isova_1920: Acyl carrier protein [K02078]
